Malaria - Arvicola amphibius (Eurasian water vole)
KEGG pathway aamp05144
Organism: Arvicola amphibius (Eurasian water vole) (Eukaryotes > Animals > Mammals > Rodents)
Projected from a reference pathway through KEGG orthologs, so not all of it need apply to this organism.
Class: Human Diseases > Infectious disease: parasitic

Interactions and regulation (reference wiring, genes placed by orthology):
  Key: -> activation, -| inhibition, => induced expression, =| repressed expression, --- binding, -+- dissociation, ..> indirect effect, -/- lost interaction, ... state change.
  119810686 [TLR9] -> Myd88
  Tlr2/Tlr4 -> Myd88
  Hgf -> Met
  Itgal/Itgb2/119824975 [ITGB2] --- Icam1
  Cd40lg --- Cd40

Genes:
  Tnf (119822506): tumor necrosis factor [K03156]
  Cd40 (119814659): tumor necrosis factor receptor superfamily member 5 [K03160]
  Cd40lg (119805423): CD40 ligand [K03161]
  Il1b (119814887): interleukin-1 beta [K04519]
  Lrp1 (119803370): LOW QUALITY PROTEIN: prolow-density lipoprotein receptor-related protein 1 [K04550]
  Thbs3 (119800800): thrombospondin-3 [K04659]
  Thbs4 (119809736): thrombospondin-4 [K04659]
  Comp (119812455): cartilage oligomeric matrix protein [K04659]
  Thbs2 (119821374): thrombospondin-2 [K04659]
  Ifng (119803682): interferon gamma [K04687]
  Myd88 (119809015): myeloid differentiation primary response protein MyD88 [K04729]
  Met (119806540): hepatocyte growth factor receptor [K05099; EC 2.7.10.1]
  Il6 (119808459): interleukin-6 [K05405]
  Il12a (119826750): interleukin-12 subunit alpha [K05406]
  Csf3 (119811411): granulocyte colony-stimulating factor [K05423]
  Il10 (119827837): interleukin-10 [K05443]
  Hgf (119803884): hepatocyte growth factor isoform X1 [K05460]
  119810589: interleukin 18 [K05482]
  119810590: interleukin 18 [K05482]
  Itgal (119799932): integrin alpha L [K05718]
  Sdc1 (119807737): syndecan-1 [K06257]
  Cd36 (119803986): platelet glycoprotein 4 [K06259]
  Itgb2 (119823937): integrin beta 2 [K06464]
  119824975: integrin beta 2 [K06464]
  Pecam1 (119811768): platelet/endothelial cell adhesion molecule [K06471]
  Icam1 (119810539): intercellular adhesion molecule 1 [K06490]
  Sele (119827656): E-selectin [K06494]
  Selp (119827120): selectin, platelet [K06496]
  Cd81 (119811142): CD81 antigen [K06508]
  Vcam1 (119801321): vascular cell adhesion protein 1 [K06527]
  119806545: killer cell lectin-like receptor subfamily B member 1 isoform X1 [K06543]
  119806871: killer cell lectin-like receptor subfamily B member 1B allele C [K06543]
  119807107: killer cell lectin-like receptor subfamily B member 1A [K06543]
  119807108: killer cell lectin-like receptor subfamily B member 1A [K06543]
  Ackr1 (119828075): atypical chemokine receptor 1 [K06574]
  Gypa (119802321): glycophorin A [K06575]
  Gypc (119814825): glycophorin C [K06576]
  Klrk1 (119808249): killer cell lectin-like receptor subfamily K member 1 [K06728]
  Tlr2 (119826466): toll-like receptor 2 [K10159]
  Tlr4 (119818005): toll-like receptor 4 [K10160]
  119810686: toll-like receptor 9 isoform X1 [K10161]
  Tgfb1 (119821456): transforming growth factor beta-1 proprotein isoform X1 [K13375]
  Tgfb2 (119827432): transforming growth factor beta-2 proprotein isoform X1 [K13376]
  Tgfb3 (119819138): transforming growth factor beta-3 proprotein [K13377]
  119811797: hemoglobin subunit alpha-like [K13822]
  119814991: hemoglobin subunit beta [K13823]
  119812596: C-C motif chemokine 2 [K14624]
  119812726: C-C motif chemokine 2 [K14624]
  Sdc2 (119822704): syndecan-2 isoform X1 [K16336]
  Thbs1 (119815510): thrombospondin-1 [K16857]
  119807504: killer cell lectin-like receptor 2 isoform X1 [K23459]
